Organism: Zoysia japonica ssp. nagirizaki
Source: MapMan bin assignment (PLAZA 5.0)

Uridylyltransferase (2):
Zjn_sc00009.1.g06830.1.am.mkhc, Zjn_sc00040.1.g05060.1.sm.mkhc

Uridylyltransferase (3):
Zjn_sc00057.1.g01600.1.sm.mkhc Zjn_sc00152.1.g00790.1.sm.mkhc Zjn_sc00136.1.g00020.1.sm.mkhc

MapMan bin: RNA processing > mRNA silencing > miRNA pathway > miRNA uridylation and cytidylation
Identifier: 16.9.2.9
Parent bin: RNA processing > mRNA silencing > miRNA pathway
Child terms with annotated genes: RNA processing > mRNA silencing > miRNA pathway > miRNA uridylation and cytidylation > uridylyltransferase (HESO1) (2); RNA processing > mRNA silencing > miRNA pathway > miRNA uridylation and cytidylation > uridylyltransferase (URT1) (3)
